# Glycerophospholipid metabolism - Bergeyella porcorum
KEGG pathway bpor00564
Organism: Bergeyella porcorum (Prokaryotes > Bacteria > Bacteroidota > Bergeyella)
Derived from the reference map by orthology, which does not show that the pathway is active here.
Class: Metabolism > Lipid metabolism

Phosphatidylethanolamine (PE) biosynthesis, PA => PS => PE (module M00093, complete in this genome):
Step 1: Phosphatidate => CDP-diacylglycerol. CTP + Phosphatidate <=> Diphosphate + CDP-diacylglycerol (R01799, EC 2.7.7.41). Catalysed by phosphatidate cytidylyltransferase: BPO_1579.
Step 2: CDP-diacylglycerol => Phosphatidylserine. CDP-diacylglycerol + L-Serine <=> CMP + Phosphatidylserine (R01800, EC 2.7.8.8). Catalysed by CDP-diacylglycerol---serine O-phosphatidyltransferase: pssA (BPO_0680).
Step 3: Phosphatidylserine => Phosphatidylethanolamine. Phosphatidylserine <=> Phosphatidylethanolamine + CO2 (R02055, EC 4.1.1.65). Catalysed by phosphatidylserine decarboxylase: BPO_1581.

Further reactions:
  1,2-Diacyl-sn-glycerol => Phosphatidate. ATP + 1,2-Diacyl-sn-glycerol <=> ADP + Phosphatidate (R02240, EC 2.7.1.107). Catalysed by diacylglycerol kinase (ATP): dgkA (BPO_2288).
  sn-Glycerol 3-phosphate <=> Glycerone phosphate. sn-Glycerol 3-phosphate + NAD+ <=> Glycerone phosphate + NADH + H+ (R00842, EC 1.1.1.94). Catalysed by glycerol-3-phosphate dehydrogenase (NAD(P)+): gpsA (BPO_0887).
  1-Acyl-sn-glycerol 3-phosphate => Phosphatidate. Phosphatidate + CoA <=> 1-Acyl-sn-glycerol 3-phosphate + Acyl-CoA (R02241, EC 2.3.1.51). Catalysed by 1-acyl-sn-glycerol-3-phosphate acyltransferase: plsC (BPO_0712).
  sn-Glycerol 3-phosphate <=> Glycerone phosphate. sn-Glycerol 3-phosphate + NADP+ <=> Glycerone phosphate + NADPH + H+ (R00844, EC 1.1.1.94). Catalysed by glycerol-3-phosphate dehydrogenase (NAD(P)+): gpsA.
  sn-Glycerol 3-phosphate => CDP-glycerol. CTP + sn-Glycerol 3-phosphate <=> Diphosphate + CDP-glycerol (R00856, EC 2.7.7.39). Catalysed by glycerol-3-phosphate cytidylyltransferase: tagD (BPO_0844).
  Phosphatidylglycerophosphate => Phosphatidylglycerol. Phosphatidylglycerophosphate + H2O <=> Phosphatidylglycerol + Orthophosphate (R02029, EC 3.1.3.27). Catalysed by phosphatidylglycerophosphatase C: BPO_0450.

Modules complete in this genome:
  Phosphatidylethanolamine (PE) biosynthesis, PA => PS => PE (M00093)
